Pathway: Riboflavin metabolism - Paenarthrobacter sp. GOM3
KEGG pathway pago00740
Organism: Paenarthrobacter sp. GOM3 (Prokaryotes > Bacteria > Actinomycetota > Paenarthrobacter)
The steps and any description are KEGG's general ones. This genome's genes are matched to them by orthology.
Class: Metabolism > Metabolism of cofactors and vitamins

[Riboflavin biosynthesis, plants and bacteria, GTP => riboflavin/FMN/FAD (module M00125, partly present)]
1. GTP => 2,5-Diamino-6-(5-phospho-D-ribosylamino)pyrimidin-4(3H)-one. GTP + 4 H2O <=> Formate + 2,5-Diamino-6-(5-phospho-D-ribosylamino)pyrimidin-4(3H)-one + 2 Orthophosphate (R00425, EC 3.5.4.25). Catalysed by GTP cyclohydrolase II: ribA (IRJ34_09155).
2. 2,5-Diamino-6-(5-phospho-D-ribosylamino)pyrimidin-4(3H)-one => 5-Amino-6-(5'-phosphoribosylamino)uracil. 2,5-Diamino-6-(5-phospho-D-ribosylamino)pyrimidin-4(3H)-one + H2O <=> 5-Amino-6-(5'-phosphoribosylamino)uracil + Ammonia (R03459, EC 3.5.4.26). Catalysed by diaminohydroxyphosphoribosylaminopyrimidine deaminase / 5-amino-6-(5-phosphoribosylamino)uracil reductase: ribD (IRJ34_09140).
3. 5-Amino-6-(5'-phosphoribosylamino)uracil => 5-Amino-6-(5'-phospho-D-ribitylamino)uracil. 5-Amino-6-(5'-phospho-D-ribitylamino)uracil + NADP+ <=> 5-Amino-6-(5'-phosphoribosylamino)uracil + NADPH + H+ (R03458, EC 1.1.1.193). Catalysed by diaminohydroxyphosphoribosylaminopyrimidine deaminase / 5-amino-6-(5-phosphoribosylamino)uracil reductase: ribD.
4. 5-Amino-6-(5'-phospho-D-ribitylamino)uracil => 5-Amino-6-(1-D-ribitylamino)uracil. Reaction R07280. No gene is listed for this step.
5. New starting compound: D-Ribulose 5-phosphate => L-3,4-Dihydroxybutan-2-one 4-phosphate. D-Ribulose 5-phosphate <=> L-3,4-Dihydroxybutan-2-one 4-phosphate + Formate (R07281, EC 4.1.99.12). Catalysed by 3,4-dihydroxy 2-butanone 4-phosphate synthase: ribB (IRJ34_09150).
6. 5-Amino-6-(1-D-ribitylamino)uracil + L-3,4-Dihydroxybutan-2-one 4-phosphate => 6,7-Dimethyl-8-(D-ribityl)lumazine. 5-Amino-6-(1-D-ribitylamino)uracil + L-3,4-Dihydroxybutan-2-one 4-phosphate <=> 6,7-Dimethyl-8-(D-ribityl)lumazine + 2 H2O + Orthophosphate (R04457, EC 2.5.1.78). Catalysed by 6,7-dimethyl-8-ribityllumazine synthase: ribH (IRJ34_09160).
7. 6,7-Dimethyl-8-(D-ribityl)lumazine => Riboflavin. 2 6,7-Dimethyl-8-(D-ribityl)lumazine <=> Riboflavin + 5-Amino-6-(1-D-ribitylamino)uracil (R00066, EC 2.5.1.9). Catalysed by riboflavin synthase: IRJ34_09145.
8. Riboflavin => FMN. ATP + Riboflavin <=> ADP + FMN (R00549, EC 2.7.1.26). Catalysed by riboflavin kinase / FMN adenylyltransferase: IRJ34_07845.
9. FMN => FAD. ATP + FMN <=> Diphosphate + FAD (R00161, EC 2.7.7.2). Catalysed by riboflavin kinase / FMN adenylyltransferase: IRJ34_07845.

[Further reactions]
  FMN => Reduced FMN. Reduced FMN + NADP+ <=> FMN + NADPH + H+ (R05706, EC 1.5.1.38). Catalysed by FMN reductase: IRJ34_20415.
